Methylglyoxal Metabolism in Lysinimicrobium mangrovi NBRC 105856
Subsystem of EMBL GEMs Lysinimicrobium mangrovi NBRC 105856, a genome-scale metabolic model of Lysinimicrobium mangrovi NBRC 105856. It holds 3 reactions and 6 genes.
The model file names no subsystems; reactions are grouped by the subsystem or pathway that their identifiers have in BiGG, VMH, KEGG or MetaCyc, so a group may be only a fragment of its pathway.

1. Lacaldehyde reductase (R-propane-1,2-diol forming) (LCARR), EC 1.1.1.77
   H+ + D-Lactaldehyde + NADH <-> (R)-Propane-1,2-diol + NAD+  (cytosol)
   Genes: WP_042212654.1

2. Methylglyoxal synthase (MGSA), EC 4.2.3.3
   Dihydroxyacetone phosphate -> Methylglyoxal + Phosphate  (cytosol)
   Genes: WP_042212385.1 or WP_052405932.1 (can also be spontaneous)

3. Aldose reductase (methylglyoxal) (ALR2), EC 1.1.1.-
   H+ + Methylglyoxal + NADPH -> Acetol + NADP+  (cytosol)
   Genes: WP_042215254.1 or WP_042215828.1 or WP_042216385.1